16S rRNA modification in Anaeromicropila herbilytica TB5

Genome GCF_016591975.1 (Clostridia); 10 of 16 orthologous groups present.

- RsmA, 16S rRNA A1518 and A1519 N6-dimethyltransferase RsmA/KsgA/DIM1 (COG0030; EC 2.1.1.182): bsdtb5_RS00240 (WP_271716026.1, 288 aa), bsdtb5_RS02375 (WP_271714454.1, 254 aa), bsdtb5_RS10415 (WP_271715951.1, 250 aa)
  adenosine(1518)/adenosine(1519) in 16S rRNA + 4 S-adenosyl-L-methionine = N(6)-dimethyladenosine(1518)/N(6)-dimethyladenosine(1519) in 16S rRNA + 4 S-adenosyl-L-homocysteine + 4 H(+)
- RsmB, 16S rRNA C967 or C1407 C5-methylase, RsmB/RsmF family (COG0144; EC 2.1.1.176): bsdtb5_RS09385 (WP_271715755.1, 455 aa), bsdtb5_RS14450 (WP_271712683.1, 452 aa)
  cytidine(967) in 16S rRNA + S-adenosyl-L-methionine = 5-methylcytidine(967) in 16S rRNA + S-adenosyl-L-homocysteine + H(+)
- RsmD, 16S rRNA G966 N2-methylase RsmD (COG0742; EC 2.1.1.171): bsdtb5_RS09025 (WP_271715690.1, 184 aa)
  guanosine(966) in 16S rRNA + S-adenosyl-L-methionine = N(2)-methylguanosine(966) in 16S rRNA + S-adenosyl-L-homocysteine + H(+)
- RsmE, 16S rRNA U1498 N3-methylase RsmE (COG1385; EC 2.1.1.193): bsdtb5_RS15180 (WP_271712822.1, 247 aa)
  uridine(1498) in 16S rRNA + S-adenosyl-L-methionine = N(3)-methyluridine(1498) in 16S rRNA + S-adenosyl-L-homocysteine + H(+)
- RsmG, 16S rRNA G527 N7-methylase RsmG (COG0357; EC 2.1.1.170): bsdtb5_RS21715 (WP_271714014.1, 239 aa)
  guanosine(527) in 16S rRNA + S-adenosyl-L-methionine = N(7)-methylguanosine(527) in 16S rRNA + S-adenosyl-L-homocysteine
- RmsH, 16S rRNA C1402 N4-methylase RsmH (COG0275; EC 2.1.1.199): bsdtb5_RS14385 (WP_271712670.1, 313 aa), bsdtb5_RS15820 (WP_271712939.1, 379 aa)
  cytidine(1402) in 16S rRNA + S-adenosyl-L-methionine = N(4)-methylcytidine(1402) in 16S rRNA + S-adenosyl-L-homocysteine + H(+)
- RsmI, 16S rRNA C1402 (ribose-2'-O) methylase RsmI (COG0313; EC 2.1.1.198): bsdtb5_RS00190 (WP_271714045.1, 283 aa)
  cytidine(1402) in 16S rRNA + S-adenosyl-L-methionine = 2'-O-methylcytidine(1402) in 16S rRNA + S-adenosyl-L-homocysteine + H(+)
- RimM, 16S rRNA maturation factor RimM (COG0806): bsdtb5_RS13210 (WP_271712451.1, 169 aa)
- RsuA, 16S rRNA U516 or 23S rRNA U2605 pseudouridylate synthase RsuA (COG1187; EC 5.4.99.19): bsdtb5_RS09390 (WP_271715756.1, 238 aa), bsdtb5_RS15025 (WP_271712794.1, 479 aa), bsdtb5_RS19440 (WP_271713613.1, 260 aa)
  uridine(516) in 16S rRNA = pseudouridine(516) in 16S rRNA
- YbeY, 16S rRNA maturation RNase YbeY (COG0319): bsdtb5_RS09570 (WP_271715792.1, 165 aa)
Not found in this genome: RsmC (COG2813), IMP4 (COG2136), Nop10 (COG2260), Tsr3 (COG2042), GAR1 (COG3277), RlmE (COG0293)
